Organism: Enterovibrio norvegicus FF-454. Proteins placed by automatic annotation (unreviewed entries).

Sub-pathway: IMP from hypoxanthine
Step 1 of 1: hypoxanthine phosphoribosyltransferase (EC 2.4.2.8). Genes: A1OK_04415 (A0A1E5BY97)
  GMP + diphosphate = guanine + 5-phospho-alpha-D-ribose 1-diphosphate [RHEA:25424]
  IMP + diphosphate = hypoxanthine + 5-phospho-alpha-D-ribose 1-diphosphate [RHEA:17973]

Sub-pathway: IMP from inosine
Step 1 of 1: inosine kinase (EC 2.7.1.73). Genes: gsk (A1OK_02190, A0A1E5BZZ1)
  guanosine + ATP = GMP + ADP + H(+) [RHEA:27710]
  inosine + ATP = IMP + ADP + H(+) [RHEA:21140]

Pathway: IMP biosynthesis via salvage pathway (purine metabolism) in Enterovibrio norvegicus FF-454.
